EMBL GEMs Streptomyces niveus SCSIO 3406: Aromatic Compound degradation
Organism: Streptomyces niveus SCSIO 3406
8 reactions and 7 genes.
The model file names no subsystems; reactions are grouped by the subsystem or pathway that their identifiers have in BiGG, VMH, KEGG or MetaCyc, so a group may be only a fragment of its pathway.

- Nicotinamide adenine dinucleotide + Benzyl alcohol <=> H+ + Nicotinamide adenine dinucleotide - reduced + Benzaldehyde in the cytosol. Benzyl alcohol dehydrogenase (EC 1.1.1.90), encoded by WP_078079260.1.
- H2O + Nicotinamide adenine dinucleotide + Benzaldehyde => 2 H+ + Nicotinamide adenine dinucleotide - reduced + Benzoate in the cytosol. Benzaldehyde dehydrogenase (EC 1.2.1.29), encoded by WP_078075796.1.
- ATP + Coenzyme A + 4 H+ + Benzoate => AMP + Diphosphate + Benzoyl-CoA in the cytosol. Benzoate CoA ligase (EC 6.2.1.25), encoded by WP_078074546.1.
- 4 H+ + Succinyl-CoA + Benzoate <=> Succinate + Benzoyl-CoA in the cytosol. Succinyl:benzoate CoA transferase, encoded by WP_078074671.1.
- 4-Hydroxybenzoate + Succinyl-CoA <=> Succinate + 4 hydroxybenoyl CoA in the cytosol. Succinyl:4-hydroxybenzoate CoA transferase, encoded by WP_078074671.1.
- 6 H+ + 4 hydroxybenoyl CoA + Ferredoxin (reduced form 4:2) => H2O + Benzoyl-CoA + Ferredoxin (oxidized form 4:2) in the cytosol. 4-hydroxybenzoylCoA reducatse, encoded by WP_078074375.1 and WP_078078787.1 and WP_078078789.1.
- H2O + Nicotinamide adenine dinucleotide + 4-Hydroxybenzaldehyde => 4-Hydroxybenzoate + 2 H+ + Nicotinamide adenine dinucleotide - reduced in the cytosol. VNDH 2 (EC 1.2.1.64), encoded by WP_078075796.1.
- 4-Hydroxybenzoate + ATP + Coenzyme A => AMP + Diphosphate + 4 hydroxybenoyl CoA in the cytosol. 4-hydroxybenzoate--coenzyme A ligase (EC 6.2.1.27), encoded by WP_078074546.1.

Genes: WP_078074375.1, WP_078078787.1, WP_078078789.1, WP_078074546.1, WP_078079260.1, WP_078075796.1, WP_078074671.1